Ribosome - Shewanella oneidensis
KEGG pathway son03010
Organism: Shewanella oneidensis (Prokaryotes > Bacteria > other Gammaproteobacteria > Shewanella)
Projected from a reference pathway through KEGG orthologs, so not all of it need apply to this organism.
Class: Genetic Information Processing > Translation

Genes
- rrsA (SO_r001): 16S ribosomal RNA [K01977]
- rrsB (SO_r004): 16S ribosomal RNA [K01977]
- rrsC (SO_r007): 16S ribosomal RNA [K01977]
- rrsD (SO_r012): 16S ribosomal RNA [K01977]
- rrsE (SO_r015): 16S ribosomal RNA [K01977]
- rrsF (SO_r018): 16S ribosomal RNA [K01977]
- rrsG (SO_r021): 16S ribosomal RNA [K01977]
- rrsH (SO_r024): 16S ribosomal RNA [K01977]
- rrsI (SO_r027): 16S ribosomal RNA [K01977]
- rrlA (SO_r002): 23S ribosomal RNA [K01980]
- rrlB (SO_r005): 23S ribosomal RNA [K01980]
- rrlC (SO_r008): 23S ribosomal RNA [K01980]
- rrlD (SO_r011): 23S ribosomal RNA [K01980]
- rrlE (SO_r014): 23S ribosomal RNA [K01980]
- rrlF (SO_r017): 23S ribosomal RNA [K01980]
- rrlG (SO_r020): 23S ribosomal RNA [K01980]
- rrlH (SO_r023): 23S ribosomal RNA [K01980]
- rrlI (SO_r026): 23S ribosomal RNA [K01980]
- rrfA (SO_r003): 5S ribosomal RNA [K01985]
- rrfB (SO_r006): 5S ribosomal RNA [K01985]
- rrfC (SO_r009): 5S ribosomal RNA [K01985]
- rrfD (SO_r010): 5S ribosomal RNA [K01985]
- rrfE (SO_r013): 5S ribosomal RNA [K01985]
- rrfF (SO_r016): 5S ribosomal RNA [K01985]
- rrfJ (SO_r019): 5S ribosomal RNA [K01985]
- rrfH (SO_r022): 5S ribosomal RNA [K01985]
- rrfI (SO_r025): 5S ribosomal RNA [K01985]
- rrfG (SO_r028): 5S ribosomal RNA [K01985]
- rpsA (SO_2402): ribosomal protein S1 RpsA [K02945]
- rpsB (SO_1629): 30S ribosomal protein S2 RpsB [K02967]
- rpsC (SO_0237): 30S ribosomal protein S3 RpsC [K02982]
- rpsD (SO_0255): 30S ribosomal protein S4 RpsD [K02986]
- rpsE (SO_0248): 30S ribosomal protein S5 RpsE [K02988]
- rpsF (SO_3930): 30S ribosomal protein S6 RpsF [K02990]
- rpsG (SO_0227): 30S ribosomal protein S7 RpsG [K02992]
- rpsH (SO_0245): 30S ribosomal protein S8 RpsH [K02994]
- rpsI (SO_3939): 30S ribosomal protein S9 RpsI [K02996]
- rpsJ (SO_0230): 30S ribosomal protein S10 RpsJ [K02946]
- rpsK (SO_0254): 30S ribosomal protein S11 RpsK [K02948]
- rpsL (SO_0226): 30S ribosomal protein S12p RpsL [K02950]
- rpsM (SO_0253): 30S ribosomal protein S13 RpsM [K02952]
- rpsN (SO_0244): 30S ribosomal protein S14 RpsN [K02954]
- rpsO (SO_1207): 30S ribosomal protein S15 RpsO [K02956]
- rpsP (SO_1357): 30S ribosomal protein S16 RpsP [K02959]
- rpsQ (SO_0240): 30S ribosomal protein S17 RpsQ [K02961]
- rpsR (SO_3928): 30S ribosomal protein S18 RpsR [K02963]
- rpsS (SO_0235): 30S ribosomal protein S19 RpsS [K02965]
- rpsT (SO_3537): 30S ribosomal protein S20 RpsT [K02968]
- rpsU (SO_1288): 30S ribosomal protein S21 RpsU [K02970]
- rplA (SO_0221): 50S ribosomal protein L1 RplA [K02863]
- rplB (SO_0234): 50S ribosomal protein L2 RplB [K02886]
- rplC (SO_0231): 50S ribosomal protein L3 RplC [K02906]
- rplD (SO_0232): 50S ribosomal protein L4 RplD [K02926]
- rplE (SO_0243): 50S ribosomal protein L5 RplE [K02931]
- rplF (SO_0246): 50S ribosomal protein L6 RplF [K02933]
- rplI (SO_3927): 50S ribosomal protein L9 RplI [K02939]
- rplJ (SO_0222): 50S ribosomal protein L10 RplJ [K02864]
- rplK (SO_0220): 50S ribosomal protein L11 RplK [K02867]
- rplL (SO_0223): 50S ribosomal protein L7/L12 RplL [K02935]
- rplM (SO_3940): 50S ribosomal protein L13 RplM [K02871]
- rplN (SO_0241): 50S ribosomal protein L14 RplN [K02874]
- rplO (SO_0250): 50S ribosomal protein L15 RplO [K02876]
- rplP (SO_0238): 50S ribosomal protein L16 RplP [K02878]
- rplQ (SO_0257): 50S ribosomal protein L17 RplQ [K02879]
- rplR (SO_0247): 50S ribosomal protein L18 RplR [K02881]
- rplS (SO_1360): 50S ribosomal protein L19 RplS [K02884]
- rplT (SO_2302): 50S ribosomal protein L20 RplT [K02887]
- rplU (SO_3652): 50S ribosomal protein L21 RplU [K02888]
- rplV (SO_0236): 50S ribosomal protein L22 RplV [K02890]
- rplW (SO_0233): 50S ribosomal protein L23 RplW [K02892]
- rplX (SO_0242): 50S ribosomal protein L24 RplX [K02895]
- rplY (SO_2112): 50S ribosomal protein L25 RplY [K02897]
- rpmA (SO_3651): 50S ribosomal protein L27 RpmA [K02899]
- rpmB (SO_4247): 50S ribosomal protein L28 RpmB [K02902]
- rpmC (SO_0239): 50S ribosomal protein L29 RpmC [K02904]
- rpmD (SO_0249): 50S ribosomal protein L30 RpmD [K02907]
- rpmE (SO_4120): 50S ribosomal protein L31 RpmE [K02909]
- rpmF (SO_2780): 50S ribosomal protein L32 RpmF [K02911]
- rpmG (SO_4246): 50S ribosomal protein L33 RpmG [K02913]
- rpmH (SO_0007): 50S ribosomal protein L34 RpmH [K02914]
- rpmI (SO_2301): 50S ribosomal protein L35 RpmI [K02916]
- rpmJ (SO_0252): 50S ribosomal protein L36 RpmJ [K02919]
